# Brassinosteroid biosynthesis - Vigna radiata (mung bean)
KEGG pathway vra00905
Organism: Vigna radiata (mung bean) (Eukaryotes > Plants > Eudicots > Pea family)
Projected from a reference pathway through KEGG orthologs, so not all of it need apply to this organism.
Class: Metabolism > Metabolism of terpenoids and polyketides

Castasterone biosynthesis, plants, campesterol => castasterone (module M00371, complete in this genome)
(1) Campesterol => 22alpha-Hydroxy-campesterol. Campesterol + Oxygen + [Reduced NADPH---hemoprotein reductase] <=> 22alpha-Hydroxy-campesterol + [Oxidized NADPH---hemoprotein reductase] + H2O (R07445, EC 1.14.14.178). Catalysed by steroid 22S-hydroxylase: 106765911, 106778030.
(2) 22alpha-Hydroxy-campesterol => (22S)-22-Hydroxycampest-4-en-3-one. 22alpha-Hydroxy-campesterol + [Reduced NADPH---hemoprotein reductase] + Oxygen <=> (22S)-22-Hydroxycampest-4-en-3-one + [Oxidized NADPH---hemoprotein reductase] + 2 H2O (R07446, EC 1.14.19.79). Catalysed by 3beta,22alpha-dihydroxysteroid 3-dehydrogenase: 106757945, 106763863.
(3) (22S)-22-Hydroxycampest-4-en-3-one => 22alpha-Hydroxy-5alpha-campestan-3-one. (22S)-22-Hydroxycampest-4-en-3-one + NADPH + H+ <=> 22alpha-Hydroxy-5alpha-campestan-3-one + NADP+ (R07447, EC 1.3.1.22). Catalysed by steroid 5-alpha-reductase: 106764341.
(4) 22alpha-Hydroxy-5alpha-campestan-3-one => 3-Dehydro-6-deoxoteasterone. 22alpha-Hydroxy-5alpha-campestan-3-one + [Reduced NADPH---hemoprotein reductase] + Oxygen <=> 3-Dehydro-6-deoxoteasterone + [Oxidized NADPH---hemoprotein reductase] + H2O (R07791, EC 1.14.14.147). Catalysed by 3-epi-6-deoxocathasterone 23-monooxygenase: 106768728, 106777471; 3-epi-6-deoxocathasterone 23-monooxygenase: 106773857.
(5) 3-Dehydro-6-deoxoteasterone <=> 6-Deoxotyphasterol. Reaction R07473. No gene is listed for this step.
(6) 6-Deoxotyphasterol => 6-Deoxocastasterone. 6-Deoxotyphasterol + NADPH + H+ + Oxygen <=> 6-Deoxocastasterone + NADP+ + H2O (R07474, EC 1.14.-.-). Catalysed by typhasterol/6-deoxotyphasterol 2alpha-hydroxylase: 106774369.
(7) 6-Deoxocastasterone => 6alpha-Hydroxycastasterone. 6-Deoxocastasterone + Oxygen + [Reduced NADPH---hemoprotein reductase] <=> 6alpha-Hydroxycastasterone + H2O + [Oxidized NADPH---hemoprotein reductase] (R07450, EC 1.14.14.179). Catalysed by brassinosteroid 6-oxygenase: 106753400, 106758156, 106779292.
(8) 6alpha-Hydroxycastasterone => Castasterone. 6alpha-Hydroxycastasterone + Oxygen + [Reduced NADPH---hemoprotein reductase] <=> Castasterone + 2 H2O + [Oxidized NADPH---hemoprotein reductase] (R07451, EC 1.14.14.179). Catalysed by brassinosteroid 6-oxygenase: 106753400, 106758156, 106779292.

Further reactions
  Campest-4-en-3-one => 5alpha-Campestan-3-one. Campest-4-en-3-one + NADPH + H+ <=> 5alpha-Campestan-3-one + NADP+ (R07429, EC 1.3.1.22). Catalysed by steroid 5-alpha-reductase: 106764341.
  5alpha-Campestan-3-one => 22alpha-Hydroxy-5alpha-campestan-3-one. 5alpha-Campestan-3-one + Oxygen + [Reduced NADPH---hemoprotein reductase] <=> 22alpha-Hydroxy-5alpha-campestan-3-one + [Oxidized NADPH---hemoprotein reductase] + H2O (R07453, EC 1.14.14.178). Catalysed by steroid 22S-hydroxylase: 106765911, 106778030.
  6-Deoxocathasterone => 6-Deoxoteasterone. 6-Deoxocathasterone + Oxygen <=> 6-Deoxoteasterone + H2O (R07448, EC 1.14.-.-). Catalysed by 3-epi-6-deoxocathasterone 23-monooxygenase: 106768728, 106777471; 3-epi-6-deoxocathasterone 23-monooxygenase: 106773857.
  3-Dehydro-6-deoxoteasterone => 3-Dehydroteasterone. 3-Dehydro-6-deoxoteasterone + 2 Oxygen + 2 [Reduced NADPH---hemoprotein reductase] <=> 3-Dehydroteasterone + 3 H2O + 2 [Oxidized NADPH---hemoprotein reductase] (R07457, EC 1.14.14.179). Catalysed by brassinosteroid 6-oxygenase: 106753400, 106758156, 106779292.
  Typhasterol => Castasterone. Typhasterol + NADPH + H+ + Oxygen <=> Castasterone + NADP+ + H2O (R07470, EC 1.14.-.-). Catalysed by typhasterol/6-deoxotyphasterol 2alpha-hydroxylase: 106774369.
  Brassinolide <=> 26-Hydroxybrassinolide (R09762, EC 1.14.-.-). Catalysed by PHYB activation tagged suppressor 1: 106753547, 106767283.
  Castasterone <=> 26-Hydroxycastasterone (R09761, EC 1.14.-.-). Catalysed by PHYB activation tagged suppressor 1: 106753547, 106767283.
  6-Deoxoteasterone => Teasterone. 6-Deoxoteasterone + 2 Oxygen + 2 [Reduced NADPH---hemoprotein reductase] <=> Teasterone + 3 H2O + 2 [Oxidized NADPH---hemoprotein reductase] (R07455, EC 1.14.14.179). Catalysed by brassinosteroid 6-oxygenase: 106753400, 106758156, 106779292.
  6-Deoxoteasterone <=> 3-Dehydro-6-deoxoteasterone. 6-Deoxoteasterone + [Reduced NADPH---hemoprotein reductase] + Oxygen <=> 3-Dehydro-6-deoxoteasterone + [Oxidized NADPH---hemoprotein reductase] + 2 H2O (R12965, EC 1.14.19.79). Catalysed by 3beta,22alpha-dihydroxysteroid 3-dehydrogenase: 106757945, 106763863.
  3-epi-6-Deoxocathasterone => 6-Deoxotyphasterol. 3-epi-6-Deoxocathasterone + [Reduced NADPH---hemoprotein reductase] + Oxygen <=> 6-Deoxotyphasterol + [Oxidized NADPH---hemoprotein reductase] + H2O (R07792, EC 1.14.14.147). Catalysed by 3-epi-6-deoxocathasterone 23-monooxygenase: 106768728, 106777471; 3-epi-6-deoxocathasterone 23-monooxygenase: 106773857.
  6-Deoxotyphasterol => Typhasterol. 6-Deoxotyphasterol + 2 Oxygen + 2 [Reduced NADPH---hemoprotein reductase] <=> Typhasterol + 3 H2O + 2 [Oxidized NADPH---hemoprotein reductase] (R07458, EC 1.14.14.179). Catalysed by brassinosteroid 6-oxygenase: 106753400, 106758156, 106779292.
  Campestanol => 6-Deoxocathasterone. Campestanol + Oxygen + [Reduced NADPH---hemoprotein reductase] <=> 6-Deoxocathasterone + [Oxidized NADPH---hemoprotein reductase] + H2O (R07454, EC 1.14.14.178). Catalysed by steroid 22S-hydroxylase: 106765911, 106778030.
  6-Oxocampestanol => Cathasterone. 6-Oxocampestanol + Oxygen + NADPH <=> Cathasterone + NADP+ + H2O (R07430, EC 1.14.13.-). Catalysed by steroid 22S-hydroxylase: 106765911, 106778030.
  Cathasterone => Teasterone. Cathasterone + Oxygen + Reduced acceptor <=> Teasterone + H2O + Acceptor (R07431, EC 1.14.-.-). Catalysed by 3-epi-6-deoxocathasterone 23-monooxygenase: 106768728, 106777471; 3-epi-6-deoxocathasterone 23-monooxygenase: 106773857.
  Campest-4-en-3-one => (22S)-22-Hydroxycampest-4-en-3-one. Campest-4-en-3-one + Oxygen + [Reduced NADPH---hemoprotein reductase] <=> (22S)-22-Hydroxycampest-4-en-3-one + [Oxidized NADPH---hemoprotein reductase] + H2O (R07452, EC 1.14.14.178). Catalysed by steroid 22S-hydroxylase: 106765911, 106778030.
  (22S)-22-Hydroxycampest-4-en-3-one => (22R,23R)-22,23-Dihydroxy-campest-4-en-3-one. (22S)-22-Hydroxycampest-4-en-3-one + [Reduced NADPH---hemoprotein reductase] + Oxygen <=> (22R,23R)-22,23-Dihydroxy-campest-4-en-3-one + [Oxidized NADPH---hemoprotein reductase] + H2O (R07787, EC 1.14.14.147). Catalysed by 3-epi-6-deoxocathasterone 23-monooxygenase: 106768728, 106777471; 3-epi-6-deoxocathasterone 23-monooxygenase: 106773857.
  22alpha-Hydroxy-campesterol => (22R,23R)-22,23-Dihydroxycampesterol. 22alpha-Hydroxy-campesterol + [Reduced NADPH---hemoprotein reductase] + Oxygen <=> (22R,23R)-22,23-Dihydroxycampesterol + [Oxidized NADPH---hemoprotein reductase] + H2O (R07786, EC 1.14.14.147). Catalysed by 3-epi-6-deoxocathasterone 23-monooxygenase: 106768728, 106777471; 3-epi-6-deoxocathasterone 23-monooxygenase: 106773857.

Modules complete in this genome
  Castasterone biosynthesis, plants, campesterol => castasterone (M00371)
